Organism: Paenibacillus dendritiformis C454. Proteins placed by automatic annotation (unreviewed entries).

Sub-pathway: D-glyceraldehyde 3-phosphate and glycerone phosphate from D-tagatose 6-phosphate
Step 1 of 2: tagatose-6-phosphate kinase (EC 2.7.1.144). Genes: PDENDC454_03175 (H3SAV0), deoK (PDENDC454_13862, H3SGW7), rbsK (PDENDC454_27608, H3SPL1)
  D-tagatofuranose 6-phosphate + ATP = D-tagatofuranose 1,6-bisphosphate + ADP + H(+) [RHEA:12420]

Pathway: D-tagatose 6-phosphate degradation (carbohydrate metabolism) in Paenibacillus dendritiformis C454.
